A KEGG organism pathway
Organism: Coccidioides immitis (Eukaryotes > Fungi > Ascomycetes > Eurotiomycetes)
Derived from the reference map by orthology, which does not show that the pathway is active here.

Reactions
L-Aspartate => 4-Phospho-L-aspartate. ATP + L-Aspartate <=> ADP + 4-Phospho-L-aspartate (R00480, EC 2.7.2.4). Catalysed by aspartate kinase: CIMG_06366.
Sulfate => Adenylyl sulfate. ATP + Sulfate <=> Diphosphate + Adenylyl sulfate (R00529, EC 2.7.7.4). Catalysed by sulfate adenylyltransferase: CIMG_00454.

Other genes on the map
CIMG_00392: aspartate-semialdehyde dehydrogenase [K00133; EC 1.2.1.11]

Name of this pathway: Monobactam biosynthesis - Coccidioides immitis
KEGG pathway cim00261
Class: Metabolism > Biosynthesis of other secondary metabolites

Monobactams are beta-lactam antibiotics containing a monocyclic beta-lactam nucleus, which is structurally different from penicillin and cephalosporin core structures with another fused ring. This diagram shows biosynthesis of nocardicin A, a naturally occurring monobactam, via the pentapeptide formed by condensation of L-4-hydroxyphenylglycine (L-pHPG), L-arginine and L-serine. Other naturally occurring monobactams are also shown but the biosynthetic pathway is not yet fully characterized. Sulfazecin and other 3-aminomonobactamic acid derivatives are derived from serine or threonine, and tabtoxinine-beta-lactam is a phytotoxin. Aztreonam, a synthetic monobactam originally isolated as SQ 26,180 from Chromobacterium violaceum, is the first clinically used monobactam.
